Acetoin degradation in Streptomyces mutabilis

Class: Ketone degradation. Proteins placed by automatic annotation (unreviewed entries).

Other members. Genes: FM21_02065 (A0A086N1E7)
